Rhodococcus qingshengii J1-2
============================

Carbohydrate-active enzymes of this genome, by CAZy family (locus or protein name [GenBank protein]).
Taxonomy ID: 334542
Lineage: cellular organisms; Bacteria; Bacillati; Actinomycetota; Actinomycetes; Mycobacteriales; Nocardiaceae; Rhodococcus; Rhodococcus erythropolis group
Glycoside Hydrolases (GH) in 38 proteins; GlycosylTransferases (GT) in 55 proteins; Carbohydrate Esterases (CE) in 8 proteins; Carbohydrate-Binding Modules (CBM) in 7 proteins

GH1 (2): LRQ08_13560 [UUE27814.1]; LRQ08_16130 [UUE28166.1]
GH2 (1): LRQ08_20425 [UUE23598.1]
GH3 (2): LRQ08_17900 [UUE23146.1]; LRQ08_05340 [UUE26281.1]
GH5 (2): LRQ08_12635 [UUE27639.1]; LRQ08_27625 [UUE24962.1]
GH13 (3): LRQ08_18000 [UUE23162.1]; LRQ08_18415 [UUE23233.1]; LRQ08_16390 (TreY) [UUE22865.1]
GH15 (2): LRQ08_03725 (OtsB) [UUE25980.1]; LRQ08_17645 [UUE23099.1]
GH23 (1): LRQ08_31540 [UUE28471.1]
GH25 (1): LRQ08_28980 [UUE25222.1]
GH39 (2): LRQ08_20385 [UUE23590.1]; LRQ08_20390 (fragment) [UUE23591.1]
GH43 (1): LRQ08_01435 [UUE28305.1]
GH57 (1): LRQ08_11420 [UUE28099.1]
GH63 (1): LRQ08_28985 [UUE25223.1]
GH71 (1): LRQ08_03800 [UUE25993.1]
GH76 (1): LRQ08_07000 [UUE26593.1]
GH183 (3): LRQ08_18175 [UUE28191.1]; LRQ08_26470 [UUE24743.1]; LRQ08_26430 [UUE24735.1]
GHnc (9): LRQ08_19670 [UUE23462.1]; LRQ08_20335 [UUE23581.1]; LRQ08_04300 [UUE26089.1]; LRQ08_10980 [UUE27338.1]; LRQ08_20210 [UUE23558.1]; LRQ08_19675 [UUE23463.1]; LRQ08_19915 [UUE23507.1]; LRQ08_06455 [UUE26492.1]; LRQ08_22425 [UUE23980.1]
GHnc+CBM50 (1): LRQ08_13840 [UUE27859.1]
GT1 (2): LRQ08_13035 [UUE27715.1]; LRQ08_05040 [UUE26228.1]
GT2 (13): LRQ08_08990 (MftF) [UUE26966.1]; LRQ08_01365 [UUE25550.1]; LRQ08_01350 [UUE25547.1]; LRQ08_17380 [UUE23048.1]; LRQ08_01130 [UUE25507.1]; LRQ08_09185 [UUE27002.1]; LRQ08_06560 [UUE26510.1]; LRQ08_06475 [UUE26496.1]; LRQ08_10560 [UUE27262.1]; LRQ08_09085 [UUE26984.1]; LRQ08_11830 [UUE27492.1]; LRQ08_01345 [UUE25546.1]; LRQ08_04805 [UUE28030.1]
GT4 (16): LRQ08_07860 [UUE26755.1]; LRQ08_20380 [UUE23589.1]; LRQ08_19715 (GlgA) [UUE23469.1]; LRQ08_06500 [UUE28048.1]; LRQ08_30470 [UUE28773.1]; LRQ08_13625 [UUE27820.1]; LRQ08_06490 [UUE26498.1]; LRQ08_06550 [UUE26508.1]; LRQ08_08475 [UUE26873.1]; LRQ08_20370 (fragment) [UUE23587.1]; LRQ08_05290 [UUE26272.1]; LRQ08_16775 [UUE22938.1]; LRQ08_20355 [UUE23584.1]; LRQ08_08035 (MshA) [UUE28065.1]; LRQ08_06565 [UUE26511.1]; LRQ08_11415 [UUE27418.1]
GT20 (2): LRQ08_04635 [UUE26153.1]; LRQ08_06365 [UUE26475.1]
GT26 (1): LRQ08_06570 [UUE26512.1]
GT28 (1): LRQ08_16615 (MurG) [UUE22907.1]
GT35 (1): LRQ08_18410 (GlgP) [UUE23232.1]
GT39 (1): LRQ08_20770 [UUE28222.1]
GT51 (3): LRQ08_28785 [UUE25185.1]; LRQ08_02480 [UUE28005.1]; LRQ08_28490 [UUE28288.1]
GT53 (3): LRQ08_01200 [UUE25520.1]; LRQ08_16125 [UUE28165.1]; LRQ08_01205 [UUE28301.1]
GT81 (1): LRQ08_19740 [UUE23474.1]
GT85 (1): LRQ08_01240 [UUE28302.1]
GT87 (3): LRQ08_14120 [UUE27914.1]; LRQ08_02030 [UUE25669.1]; LRQ08_08835 [UUE26937.1]
GT89 (1): LRQ08_01145 [UUE28300.1]
GT119 (3): LRQ08_16620 (FtsW) [UUE22908.1]; LRQ08_23090 (FtsW) [UUE24108.1]; LRQ08_00175 [UUE25322.1]
GTnc (3): LRQ08_30475 [UUE28774.1]; LRQ08_13530 [UUE27808.1]; LRQ08_06270 [UUE26457.1]
CE1 (3): LRQ08_01150 [UUE25510.1]; LRQ08_01155 [UUE25511.1]; LRQ08_17010 [UUE22981.1]
CE4 (1): LRQ08_23040 (PuuE) [UUE24098.1]
CE9 (2): LRQ08_04550 [UUE26137.1]; LRQ08_18775 [UUE23296.1]
CE14 (2): LRQ08_20195 (McA) [UUE28218.1]; LRQ08_19860 (MshB) [UUE23497.1]
CBM48+GH13 (4): LRQ08_11370 (GlgX) [UUE27409.1]; LRQ08_18420 (GlgB) [UUE23234.1]; LRQ08_16385 (GlgX) [UUE22864.1]; LRQ08_16475 (TreZ) [UUE22881.1]
CBM50 (2): LRQ08_18980 [UUE23335.1]; LRQ08_06120 [UUE26429.1]